# Carbohydrate metabolism > nucleotide sugar biosynthesis > GDP-D-mannose biosynthesis

Organism: Lonicera japonica
Source: MapMan bin assignment (PLAZA 5.0)

Carbohydrate metabolism > nucleotide sugar biosynthesis > GDP-D-mannose biosynthesis > GDP-D-mannose pyrophosphorylase (VTC1) (3):
Lj2C89T10, Lj1C943T6, Lj8A78T48

Carbohydrate metabolism > nucleotide sugar biosynthesis > GDP-D-mannose biosynthesis > GDP-D-mannose pyrophosphorylase activator (KONJAC) (1):
Lj9A454T69

Carbohydrate metabolism > nucleotide sugar biosynthesis > GDP-D-mannose biosynthesis > GDP-D-mannose pyrophosphohydrolase (NUDT9) (1):
- Lj1A175T11

Identifier: 3.13.1
Parent bin: Carbohydrate metabolism > nucleotide sugar biosynthesis
Child terms with annotated genes: Carbohydrate metabolism > nucleotide sugar biosynthesis > GDP-D-mannose biosynthesis > GDP-D-mannose pyrophosphorylase (VTC1) (3); Carbohydrate metabolism > nucleotide sugar biosynthesis > GDP-D-mannose biosynthesis > GDP-D-mannose pyrophosphorylase activator (KONJAC) (1); Carbohydrate metabolism > nucleotide sugar biosynthesis > GDP-D-mannose biosynthesis > GDP-D-mannose pyrophosphohydrolase (NUDT9) (1)
